Organism: Chlamydomonas reinhardtii

Inferred computationally, by protein orthology, from the curated rice pathway; names of forms and residue numbers follow that pathway's proteins.

Steps, following the curated links (steps without a link are placed after those that make their inputs):

Step 1: glutamate 5-kinase
L-Glu + ATP => L-glutamate-5-phosphate + ADP
Takes place in: cytosol
Enzyme or catalyst: CHLRE_03g146527v5, glutamate 5-kinase activity (EC 2.7.2.11)
Where:
  L-Glu = L-glutamate(1-)
  L-glutamate-5-phosphate = L-gamma-glutamyl phosphate
Follows, from another pathway: Glutaminase
Next: step 2

Step 2: glutamate-5-semialdehyde dehydrogenase
L-glutamate-5-phosphate + NADPH + H+ => L-Glu5S + Pi + NADP+
Takes place in: cytosol
Enzyme or catalyst: CHLRE_03g146527v5, glutamate-5-semialdehyde dehydrogenase (NADP+) activity (EC 1.2.1.41)
Where:
  L-Glu5S = L-glutamic 5-semialdehyde zwitterion
Leads on, in another pathway, to: ornithine aminotransferase; ornithine aminotransferase (L-glutamate-5-semialdehyde to L-ornithine)

Step 3: pyrroline-5-carboxylate reductase
1PYR-5COOH + NAD(P)H + H+ => L-Pro + NAD(P)+
Takes place in: cytosol
Enzyme or catalyst: CHLRE_03g154550v5, pyrroline-5-carboxylate reductase activity (EC 1.5.1.2)
Where:
  1PYR-5COOH = (S)-1-pyrroline-5-carboxylate
  NAD(P)H = any of NADH, NADPH
  L-Pro = L-proline zwitterion
  NAD(P)+ = any of NAD+, NADP+

Genes (2): CHLRE_03g146527v5, CHLRE_03g154550v5

Pathway: Proline biosynthesis I
Plant Reactome R-CRE-1119631; GO: L-proline biosynthetic process (GO:0055129)

Part of: Amino acid biosynthesis